A KEGG organism pathway
Organism: Weeksella virosa (Prokaryotes > Bacteria > Bacteroidota > Weeksella)
The steps and any description are KEGG's general ones. This genome's genes are matched to them by orthology.

[Reaction sequence 1]
(1) D-Fructose 6-phosphate + D-Glyceraldehyde 3-phosphate <=> D-Erythrose 4-phosphate + D-Xylulose 5-phosphate (R01067, EC 2.2.1.1). Catalysed by transketolase: Weevi_0544, Weevi_0546.
(2) D-Erythrose 4-phosphate + D-Fructose 6-phosphate <=> Sedoheptulose 7-phosphate + D-Glyceraldehyde 3-phosphate. Sedoheptulose 7-phosphate + D-Glyceraldehyde 3-phosphate <=> D-Erythrose 4-phosphate + D-Fructose 6-phosphate (R08575, EC 2.2.1.2). Catalysed by transaldolase: Weevi_1653.
(3) Sedoheptulose 7-phosphate + D-Glyceraldehyde 3-phosphate <=> D-Ribose 5-phosphate + D-Xylulose 5-phosphate (R01641, EC 2.2.1.1). Catalysed by transketolase: Weevi_0544, Weevi_0546.
(4) D-Xylulose 5-phosphate <=> D-Ribulose 5-phosphate. D-Ribulose 5-phosphate <=> D-Xylulose 5-phosphate (R01529, EC 5.1.3.1). Catalysed by ribulose-phosphate 3-epimerase: Weevi_1126.
(5) D-Ribulose 5-phosphate <=> D-Ribose 5-phosphate. D-Ribose 5-phosphate <=> D-Ribulose 5-phosphate (R01056, EC 5.3.1.6). Catalysed by ribose 5-phosphate isomerase B: Weevi_1017.

[Reaction sequence 2 (genes listed for only part of it)]
(1) beta-D-Glucose 6-phosphate => D-Glucono-1,5-lactone 6-phosphate. Reaction R02736 or R10907. No gene is listed for this step.
(2) D-Glucono-1,5-lactone 6-phosphate => 6-Phospho-D-gluconate. Reaction R02035. No gene is listed for this step.
(3) 6-Phospho-D-gluconate => D-Ribulose 5-phosphate. Reaction R01528 or R10221. No gene is listed for this step.
(4) D-Ribulose 5-phosphate <=> D-Xylulose 5-phosphate. Reaction R01529 (Weevi_1126), as in step 4 of reaction sequence 1.
(5) From the product of step 3: D-Ribulose 5-phosphate <=> D-Ribose 5-phosphate. Reaction R01056 (Weevi_1017), as in step 5 of reaction sequence 1.
(6) D-Ribose 5-phosphate + D-Xylulose 5-phosphate <=> Sedoheptulose 7-phosphate + D-Glyceraldehyde 3-phosphate. Reaction R01641 (Weevi_0544, Weevi_0546), as in step 3 of reaction sequence 1.
(7) Sedoheptulose 7-phosphate + D-Glyceraldehyde 3-phosphate <=> D-Erythrose 4-phosphate + D-Fructose 6-phosphate. Reaction R08575 (Weevi_1653), as in step 2 of reaction sequence 1.
(8) D-Erythrose 4-phosphate + D-Xylulose 5-phosphate <=> D-Fructose 6-phosphate + D-Glyceraldehyde 3-phosphate. Reaction R01067 (Weevi_0544, Weevi_0546), as in step 1 of reaction sequence 1.
(9) D-Fructose 6-phosphate <=> alpha-D-Glucose 6-phosphate. alpha-D-Glucose 6-phosphate <=> D-Fructose 6-phosphate (R13199, EC 5.3.1.9). Catalysed by glucose-6-phosphate isomerase: Weevi_0849.
(10) alpha-D-Glucose 6-phosphate <=> beta-D-Glucose 6-phosphate (R02739, EC 5.3.1.9). Catalysed by glucose-6-phosphate isomerase: Weevi_0849.

[Reaction sequence 3 (genes listed for only part of it)]
(1) D-Ribulose 5-phosphate + Formaldehyde <=> D-arabino-Hex-3-ulose 6-phosphate. Reaction R05338. No gene is listed for this step.
(2) D-arabino-Hex-3-ulose 6-phosphate <=> D-Fructose 6-phosphate. Reaction R05339. No gene is listed for this step.
(3) D-Fructose 6-phosphate => D-Fructose 1,6-bisphosphate. ATP + D-Fructose 6-phosphate <=> ADP + D-Fructose 1,6-bisphosphate (R00756, EC 2.7.1.11). Catalysed by 6-phosphofructokinase 1: Weevi_1531.
(4) D-Fructose 1,6-bisphosphate <=> D-Glyceraldehyde 3-phosphate. D-Fructose 1,6-bisphosphate <=> Glycerone phosphate + D-Glyceraldehyde 3-phosphate (R01068, EC 4.1.2.13). Catalysed by fructose-bisphosphate aldolase, class II: Weevi_0668.

[Further reactions]
- D-Ribose 5-phosphate <=> 5-Phospho-alpha-D-ribose 1-diphosphate. ATP + D-Ribose 5-phosphate <=> AMP + 5-Phospho-alpha-D-ribose 1-diphosphate (R01049, EC 2.7.6.1). Catalysed by ribose-phosphate pyrophosphokinase: Weevi_0881.
- D-Fructose 1,6-bisphosphate => D-Fructose 6-phosphate. D-Fructose 1,6-bisphosphate + H2O <=> D-Fructose 6-phosphate + Orthophosphate (R00762, EC 3.1.3.11). Catalysed by fructose-1,6-bisphosphatase I: Weevi_1139.
- alpha-D-Glucose 6-phosphate <=> beta-D-Fructose 6-phosphate (R02740, EC 5.3.1.9). Catalysed by glucose-6-phosphate isomerase: Weevi_0849.
- alpha-D-Ribose 1-phosphate <=> D-Ribose 5-phosphate (R01057, EC 5.4.2.2). Catalysed by phosphoglucomutase: Weevi_0576.
- 2-Deoxy-D-ribose 5-phosphate <=> D-Glyceraldehyde 3-phosphate. 2-Deoxy-D-ribose 5-phosphate <=> D-Glyceraldehyde 3-phosphate + Acetaldehyde (R01066, EC 4.1.2.4). Catalysed by deoxyribose-phosphate aldolase: Weevi_1121.

Name of this pathway: Pentose phosphate pathway - Weeksella virosa
KEGG pathway wvi00030
Class: Metabolism > Carbohydrate metabolism

[Modules complete in this genome]
- PRPP biosynthesis, ribose-5P => PRPP (M00005)
- Pentose phosphate pathway, non-oxidative phase, fructose-6P => ribose-5P (M00007)
